KBase model GCF_000022885.2: Fatty acid biosynthesis
Organism: Edwardsiella ictaluri 93-146
21 reactions and 14 genes.
The model file names no subsystems; reactions are grouped by the subsystem or pathway that their identifiers have in BiGG, VMH, KEGG or MetaCyc, so a group may be only a fragment of its pathway.

reaction | equation | compartment | EC | gene rule | PMID
biotin-carboxyl-carrier-protein:carbon-dioxide ligase (ADP-forming) | ATP + H2CO3 + Holo-[carboxylase] ⇌ ADP + Phosphate + H+ + Carboxybiotin-carboxyl-carrier protein | cytosol | 6.3.4.14 | NT01EI_RS15325 and NT01EI_RS00715 and NT01EI_RS15330 | -
[Acyl-carrier-protein] acetyltransferase | CoA + H+ + hexadecanoyl-acp ⇌ Palmitoyl-CoA + ACP | cytosol | - | NT01EI_RS10330 | -
Malonyl-CoA:[acyl-carrier-protein] S-malonyltransferase | H+ + Malonyl-CoA + ACP ⇌ CoA + Malonyl-acyl-carrierprotein- | cytosol | 2.3.1.39, 2.3.1.85, 2.3.1.86 | NT01EI_RS10330 | -
butyryl-[acyl-carrier protein]:malonyl-[acyl-carrier-protein] C-acyltransferase (decarboxylating) | Butyryl-ACP + Malonyl-acyl-carrierprotein- → CO2 + 3-Oxohexanoyl-[acp] + ACP | cytosol | 2.3.1.179, 2.3.1.180, 2.3.1.41 | (NT01EI_RS10315 and NT01EI_RS10335) or NT01EI_RS11840 | -
(3R)-3-Hydroxyhexanoyl-[acyl-carrier-protein]:NADP+ oxidoreductase | NADP + D-3-Hydroxyhexanoyl-[acp] ⇌ NADPH + 3-Oxohexanoyl-[acp] | cytosol | 1.1.1.100, 2.3.1.85, 2.3.1.86 | NT01EI_RS05450 and NT01EI_RS10325 and NT01EI_RS04680 and NT01EI_RS04685 | -
acetyl-CoA:[acyl-carrier-protein] S-acetyltransferase | Acetyl-CoA + ACP ⇌ CoA + Acetyl-ACP | cytosol | 2.3.1.179, 2.3.1.180, 2.3.1.38 | NT01EI_RS10315 and NT01EI_RS10335 | -
Acyl-[acyl-carrier-protein]:malonyl-[acyl-carrier-protein] C-acyltransferase (decarboxylating) | Malonyl-acyl-carrierprotein- + Acetyl-ACP → CO2 + Acetoacetyl-ACP + ACP | cytosol | 2.3.1.179, 2.3.1.180, 2.3.1.41 | (NT01EI_RS10315 and NT01EI_RS10335) or NT01EI_RS11840 | -
(3R)-3-Hydroxybutanoyl-[acyl-carrier protein]:NADP+ oxidoreductase | NADP + (R)-3-Hydroxybutanoyl-[acyl-carrier protein] ⇌ NADPH + Acetoacetyl-ACP | cytosol | 1.1.1.100, 2.3.1.85, 2.3.1.86 | NT01EI_RS05450 and NT01EI_RS10325 and NT01EI_RS04685 and NT01EI_RS04680 | -
fatty-acyl-ACP synthase (n-C14:0ACP), mitochondrial | H2O + 2 NADP + CO2 + Myristoyl-ACP + ACP → 2 NADPH + 2 H+ + Dodecanoyl-ACP + Malonyl-acyl-carrierprotein- | cytosol | - | - | -
dodecanoyl-[acyl-carrier-protein]:malonyl-[acyl-carrier-protein] C-acyltransferase (decarboxylating) | Dodecanoyl-ACP + Malonyl-acyl-carrierprotein- → CO2 + 3-oxotetradecanoyl-acp + ACP | cytosol | 2.3.1.179, 2.3.1.180, 2.3.1.41 | (NT01EI_RS10315 and NT01EI_RS10335) or NT01EI_RS11840 | -
(3R)-3-Hydroxytetradecanoyl-[acyl-carrier-protein]:NADP+ oxidoreductase | NADP + HMA ⇌ NADPH + 3-oxotetradecanoyl-acp | cytosol | 1.1.1.100, 2.3.1.85, 2.3.1.86 | NT01EI_RS05450 and NT01EI_RS04680 and NT01EI_RS04685 and NT01EI_RS10325 | -
hexanoyl-[acyl-carrier protein]:malonyl-[acyl-carrier-protein] C-acyltransferase (decarboxylating) | H+ + Hexanoyl-ACP + Malonyl-acyl-carrierprotein- → CO2 + 3-oxooctanoyl-acp + ACP | cytosol | 2.3.1.179, 2.3.1.180, 2.3.1.41 | (NT01EI_RS10315 and NT01EI_RS10335) or NT01EI_RS11840 | -
(3R)-3-Hydroxyoctanoyl-[acyl-carrier-protein]:NADP+ oxidoreductase | NADP + (R)-3-Hydroxyoctanoyl-[acyl-carrier protein] ⇌ NADPH + H+ + 3-oxooctanoyl-acp | cytosol | 1.1.1.100, 2.3.1.85, 2.3.1.86 | NT01EI_RS05450 and NT01EI_RS10325 and NT01EI_RS04685 and NT01EI_RS04680 | -
Decanoyl-[acyl-carrier protein]:malonyl-[acyl-carrier-protein] C-acyltransferase (decarboxylating) | Decanoyl-ACP + Malonyl-acyl-carrierprotein- → CO2 + 3-oxododecanoyl-acp + ACP | cytosol | 2.3.1.179, 2.3.1.180, 2.3.1.41 | (NT01EI_RS10315 and NT01EI_RS10335) or NT01EI_RS11840 | -
(3R)-3-Hydroxydodecanoyl-[acyl-carrier-protein]:NADP+ oxidoreductase | NADP + D-3-Hydroxydodecanoyl-[acp] ⇌ NADPH + 3-oxododecanoyl-acp | cytosol | 1.1.1.100, 2.3.1.85, 2.3.1.86 | NT01EI_RS05450 and NT01EI_RS10325 and NT01EI_RS04685 and NT01EI_RS04680 | -
Tetradecanoyl-[acyl-carrier protein]:malonyl-[acyl-carrier-protein] C-acyltransferase (decarboxylating) | Myristoyl-ACP + Malonyl-acyl-carrierprotein- → CO2 + 3-oxohexadecanoyl-acp + ACP | cytosol | 2.3.1.179, 2.3.1.180, 2.3.1.41 | (NT01EI_RS10315 and NT01EI_RS10335) or NT01EI_RS11840 | -
(3R)-3-Hydroxypalmitoyl-[acyl-carrier-protein]:NADP+ oxidoreductase | NADP + R-3-hydroxypalmitoyl-acyl-carrierprotein- ⇌ NADPH + 3-oxohexadecanoyl-acp | cytosol | 1.1.1.100, 2.3.1.85, 2.3.1.86 | NT01EI_RS05450 and NT01EI_RS04680 and NT01EI_RS04685 and NT01EI_RS10325 | -
Octanoyl-[acyl-carrier protein]:malonyl-[acyl-carrier-protein] C-acyltransferase (decarboxylating) | Octanoyl-ACP + Malonyl-acyl-carrierprotein- → CO2 + 3-oxodecanoyl-acp + ACP | cytosol | 2.3.1.179, 2.3.1.180, 2.3.1.41 | (NT01EI_RS10315 and NT01EI_RS10335) or NT01EI_RS11840 | -
(3R)-3-Hydroxydecanoyl-[acyl-carrier-protein]:NADP+ oxidoreductase | NADP + (R)-3-Hydroxydecanoyl-[acyl-carrier protein] ⇌ NADPH + H+ + 3-oxodecanoyl-acp | cytosol | 1.1.1.100, 2.3.1.85, 2.3.1.86 | NT01EI_RS05450 and NT01EI_RS04680 and NT01EI_RS04685 and NT01EI_RS10325 | -
fatty-acid--CoA ligase (hexadecenoate), peroxisomal | ATP + CoA + hexadecenoate → PPi + AMP + Hexadecenoyl-CoA | cytosol | - | NT01EI_RS07140 and NT01EI_RS03210 and NT01EI_RS10410 | -
Palmitate:CoA ligase (AMP-forming) | ATP + CoA + Palmitate → PPi + AMP + H+ + Palmitoyl-CoA | cytosol | 6.2.1.3 | NT01EI_RS07140 and NT01EI_RS03210 and NT01EI_RS10410 | -

Genes: NT01EI_RS10315, NT01EI_RS10335, NT01EI_RS11840, NT01EI_RS15325, NT01EI_RS00715, NT01EI_RS15330, NT01EI_RS10330, NT01EI_RS05450, NT01EI_RS04680, NT01EI_RS04685, NT01EI_RS10325, NT01EI_RS07140, NT01EI_RS03210, NT01EI_RS10410